Glycerophospholipid metabolism in unclassified Clostridiales 2 (metagenomic species pangenome msp_1179)
Subsystem of Gut microbiome atlas model msp_1179, a genome-scale metabolic model of unclassified Clostridiales 2 (metagenomic species pangenome msp_1179). It holds 6 reactions.
The model file names no subsystems; reactions are grouped by the subsystem or pathway that their identifiers have in BiGG, VMH, KEGG or MetaCyc, so a group may be only a fragment of its pathway.

- NADH + H+ + Glycerone-phosphate => NAD + Glycerol-3-phosphate in the cytosol. sn-Glycerol-3-phosphate:NAD+ 2-oxidoreductase (EC 1.1.1.8, 1.1.1.94, 1.1.1.261), no gene assigned.
- Glycerol-3-phosphate + CDP-diacylglycerol => CMP + Phosphatidylglycerophosphate in the cytosol. CDPdiacylglycerol:sn-glycerol-3-phosphate 3-phosphatidyltransferase (EC 2.7.8.5), no gene assigned.
- H2O + Glycerophosphocholine => Glycerol-3-phosphate + Choline in the cytosol. sn-Glycero-3-phosphocholine glycerophosphohydrolase (EC 3.1.4.2, 3.1.4.46), no gene assigned.
- H2O + Glycerophosphoethanolamine => Glycerol-3-phosphate + Aminoethanol in the cytosol. sn-Glycero-3-phosphoethanolamine glycerophosphohydrolase (EC 3.1.4.2, 3.1.4.46), no gene assigned.
- ATP + Aminoethanol => ADP + Phosphoethanolamine in the cytosol. ATP:ethanolamine O-phosphotransferase (EC 2.7.1.82), no gene assigned.
- CTP + 1,2-diacyl-sn-glycerol 3-phosphate <=> PPi + CDP-diacylglycerol in the cytosol. CTP:phosphatidate cytidyltransferase (EC 2.7.7.41), no gene assigned.